Two-component system - Corynebacterium anserum
KEGG pathway cans02020
Organism: Corynebacterium anserum (Prokaryotes > Bacteria > Actinomycetota > Corynebacterium)
Projected from a reference pathway through KEGG orthologs, so not all of it need apply to this organism.
Class: Environmental Information Processing > Signal transduction

Two-component signal transduction systems enable bacteria to sense, respond, and adapt to changes in their environment or in their intracellular state. Each two-component system consists of a sensor protein-histidine kinase (HK) and a response regulator (RR). In the prototypical two-component pathway, the sensor HK phosphorylates its own conserved His residue in response to a signal(s) in the environment. Subsequently, the phosphoryl group of HK is transferred onto a specific Asp residue on the RR. The activated RR can then effect changes in cellular physiology, often by regulating gene expression. Two-component pathways thus often enable cells to sense and respond to stimuli by inducing changes in transcription.

[Interactions and regulation (reference wiring, genes placed by orthology)]
Key: -> activation, -| inhibition, => induced expression, =| repressed expression, --- binding, -+- dissociation, ..> indirect effect, -/- lost interaction, ... state change.
Orthophosphate is linked to GP473_08290 [senX3] (relation type not given)
GP473_08290 [senX3] -> GP473_08285 [regX3] (phosphorylation)
GP473_08285 [regX3] => pstS; GP473_08290 [senX3]
GP473_05915 [desK] -> GP473_05920 [desR] (phosphorylation)
GP473_07150 [mtrB] -> GP473_07155 [mtrA] (phosphorylation)
GP473_07155 [mtrA] => dnaA

[Genes]
GP473_00485: alkaline phosphatase [K01113; EC 3.1.3.1]
[EC:3.1.3.1]
GP473_08290: two-component sensor histidine kinase [K07768; EC 2.7.13.3]
GP473_08285: response regulator [K07776]
pstS (GP473_01800): phosphate ABC transporter substrate-binding protein PstS [K02040]
GP473_02600: hypothetical protein [K01546]
GP473_04500: heme
GP473_06840: PDZ domain-containing protein [K08372; EC 3.4.21.-]
GP473_07150: HAMP domain-containing protein [K07654; EC 2.7.13.3]
GP473_07155: response regulator [K07670]
dnaA (GP473_00005): chromosomal replication initiator protein DnaA [K02313]
GP473_06620: zinc ABC transporter solute-binding protein [K11601]
GP473_06625: ATP-binding cassette domain-containing protein [K11603; EC 7.2.2.5]
GP473_06630: hypothetical protein [K11602]
GP473_06905: CoA ester lyase [K01644; EC 4.1.3.34]
GP473_05915: hypothetical protein [K07778; EC 2.7.13.3]
GP473_05920: response regulator [K07693]
GP473_08630: TadA family conjugal transfer-associated ATPase [K02283; EC 7.4.2.8]
GP473_08625: hypothetical protein [K12510]
glnA (GP473_03130): type I glutamate--ammonia ligase [K01915; EC 6.3.1.2]
glnA (GP473_03210): type I glutamate--ammonia ligase [K01915; EC 6.3.1.2]
GP473_00715: acetyl-CoA C-acetyltransferase [K00626; EC 2.3.1.9]
GP473_03805: acetyl-CoA C-acetyltransferase [K00626; EC 2.3.1.9]
GP473_06885: acetyl-CoA C-acyltransferase [K00626; EC 2.3.1.9]
GP473_05895: cation:dicarboxylase symporter family transporter [K11103]
GP473_00935: ABC transporter substrate-binding protein [K11688]
GP473_00930: TRAP transporter small permease subunit [K11689]
GP473_00925: TRAP transporter large permease subunit [K11690]
GP473_08680: cyclic nucleotide-binding domain-containing protein [K10914]
GP473_03090: low molecular weight phosphotyrosine protein phosphatase [K25307; EC 3.1.3.48]
